Lipid metabolism > lipid degradation > fatty acid degradation > glyoxylate cycle > citrate synthase
Medicago truncatula, MapMan bin assignment (PLAZA 5.0)

Identifier: 5.7.3.6.1
Parent bin: Lipid metabolism > lipid degradation > fatty acid degradation > glyoxylate cycle

Genes assigned to this bin (2):
- Medtr3g048920
- Medtr5g091930
